Cysteine biosynthesis in Shimwellia blattae DSM 4481 NBRC 105725

Genome GCF_000262305.1 (Gammaproteobacteria); 7 of 8 orthologous groups present.

- CysN, Sulfate adenylyltransferase large subunit (COG2895; EC 2.7.7.4): EBL_RS04125 (WP_002442451.1, 478 aa)
  sulfate + ATP + H(+) = adenosine 5'-phosphosulfate + diphosphate
- CysC, Adenylylsulfate kinase (COG0529; EC 2.7.1.25): EBL_RS04130 (WP_002442453.1, 201 aa)
  adenosine 5'-phosphosulfate + ATP = 3'-phosphoadenylyl sulfate + ADP + H(+)
- CysH, Phosphoadenylyl sulfate (PAPS) reductase (COG0175; EC 1.8.4.8): EBL_RS04110 (WP_002442445.1, 243 aa), EBL_RS04120 (WP_002442449.1, 302 aa)
  [thioredoxin]-disulfide + sulfite + adenosine 3',5'-bisphosphate + 2 H(+) = [thioredoxin]-dithiol + 3'-phosphoadenylyl sulfate
- CysJ, Sulfite reductase alpha subunit (flavoprotein) (COG0369; EC 1.8.1.2): EBL_RS04100 (WP_002442441.1, 600 aa)
  hydrogen sulfide + 3 NADP(+) + 3 H2O = sulfite + 3 NADPH + 4 H(+)
- CysI, Sulfite reductase beta subunit (hemoprotein) (COG0155; EC 1.8.1.2): EBL_RS04105 (WP_002442443.1, 570 aa)
  hydrogen sulfide + 3 NADP(+) + 3 H2O = sulfite + 3 NADPH + 4 H(+)
- CysE, Serine acetyltransferase (COG1045; EC 2.3.1.30): EBL_RS08950 (WP_014715998.1, 198 aa), EBL_RS18810 (WP_002442629.1, 273 aa)
  L-serine + acetyl-CoA = O-acetyl-L-serine + CoA
- CysK, Cysteine synthase (COG0031; EC 2.5.1.47): EBL_RS05245 (WP_002441234.1, 304 aa), EBL_RS05265 (WP_002441223.1, 323 aa), EBL_RS13905 (WP_002438948.1, 354 aa)
  O-acetyl-L-serine + hydrogen sulfide = L-cysteine + acetate
Not found in this genome: MET3 (COG2046)
